A KEGG organism pathway
Organism: Coprobacter fastidiosus (Prokaryotes > Bacteria > Bacteroidota > Coprobacter)
Projected from a reference pathway through KEGG orthologs, so not all of it need apply to this organism.

[Genes]
  mutS (Cfast33896_18120): DNA mismatch repair protein MutS [K03555]
  Cfast33896_04180: endonuclease MutS2 [K07456]
  mutL (Cfast33896_06600): DNA mismatch repair endonuclease MutL [K03572]
  Cfast33896_02650: hypothetical protein [K03657; EC 5.6.2.4]
  xseA (Cfast33896_14960): exodeoxyribonuclease VII large subunit [K03601; EC 3.1.11.6]
  Cfast33896_14970: hypothetical protein [K03602; EC 3.1.11.6]
  recJ (Cfast33896_01940): single-stranded-DNA-specific exonuclease RecJ [K07462; EC 3.1.-.-]
  ssb (Cfast33896_14140): single-stranded DNA-binding protein [K03111]
  dnaE (Cfast33896_23200): DNA polymerase III subunit alpha [K02337; EC 2.7.7.7]
  dnaN (Cfast33896_08280): DNA polymerase III subunit beta [K02338; EC 2.7.7.7]
  Cfast33896_21980: DNA polymerase III subunit gamma/tau [K02343; EC 2.7.7.7]
  holA (Cfast33896_04300): DNA polymerase III subunit delta [K02340; EC 2.7.7.7]
  Cfast33896_26440: DNA polymerase III subunit delta [K02341; EC 2.7.7.7]
  Cfast33896_24860: 3'-5' exonuclease [K02342; EC 2.7.7.7]
  Cfast33896_08270: 3'-5' exonuclease [K02342; EC 2.7.7.7]
  ligA (Cfast33896_01320): NAD-dependent DNA ligase LigA [K01972; EC 6.5.1.2]
  Cfast33896_17930: DNA adenine methylase [K06223; EC 2.1.1.72]

This pathway is Mismatch repair - Coprobacter fastidiosus.
KEGG pathway cfas03430
Class: Genetic Information Processing > Replication and repair
